Pathway: Chloroalkane and chloroalkene degradation - Rhodovastum atsumiense
KEGG pathway rap00625
Organism: Rhodovastum atsumiense (Prokaryotes > Bacteria > Alphaproteobacteria > Rhodovastum)
Projected from a reference pathway through KEGG orthologs, so not all of it need apply to this organism.
Class: Metabolism > Xenobiotics biodegradation and metabolism

Reactions
  Chloroacetaldehyde => Chloroacetic acid. Chloroacetaldehyde + NAD+ + H2O <=> Chloroacetic acid + NADH + H+ (R05286, EC 1.2.1.3). Catalysed by aldehyde dehydrogenase (NAD+): pchA (RHOA_0011).
  Chloroacetic acid => Glycolate. Chloroacetic acid + H2O <=> Glycolate + Hydrochloric acid (R05287, EC 3.8.1.2, 3.8.1.3). Catalysed by 2-haloacid dehalogenase: RHOA_1257; haloacetate dehalogenase: RHOA_1152.
  trans-3-Chloro-2-propene-1-ol => trans-3-Chloroallyl aldehyde. trans-3-Chloro-2-propene-1-ol + NAD+ <=> trans-3-Chloroallyl aldehyde + NADH + H+ (R05233, EC 1.1.1.1). Catalysed by alcohol dehydrogenase: RHOA_0031; S-(hydroxymethyl)glutathione dehydrogenase / alcohol dehydrogenase: frmA (RHOA_0384), frmA (RHOA_1534); acetaldehyde dehydrogenase / alcohol dehydrogenase: adhE (RHOA_2819); alcohol dehydrogenase, propanol-preferring: adh (RHOA_4593), adhA (RHOA_5045), RHOA_0031; alcohol dehydrogenase: yiaY (RHOA_3974).
  trans-3-Chloroallyl aldehyde => trans-3-Chloroacrylic acid. trans-3-Chloroallyl aldehyde + H2O <=> trans-3-Chloroacrylic acid + 2 H+ (R05237, EC 1.2.1.3). Catalysed by aldehyde dehydrogenase (NAD+): pchA.
  cis-3-Chloro-2-propene-1-ol => cis-3-Chloroallyl aldehyde. cis-3-Chloro-2-propene-1-ol + NAD+ <=> cis-3-Chloroallyl aldehyde + NADH + H+ (R05234, EC 1.1.1.1). Catalysed by alcohol dehydrogenase: RHOA_0031; S-(hydroxymethyl)glutathione dehydrogenase / alcohol dehydrogenase: frmA; acetaldehyde dehydrogenase / alcohol dehydrogenase: adhE; alcohol dehydrogenase, propanol-preferring: adh, adhA, RHOA_0031; alcohol dehydrogenase: yiaY.
  cis-3-Chloroallyl aldehyde => cis-3-Chloroacrylic acid. cis-3-Chloroallyl aldehyde + H2O <=> cis-3-Chloroacrylic acid + 2 H+ (R05238, EC 1.2.1.3). Catalysed by aldehyde dehydrogenase (NAD+): pchA.
  Acetylene => Ethylene. Acetylene + Reduced ferredoxin + 2 H+ + ATP + H2O <=> Ethylene + Oxidized ferredoxin + ADP + Orthophosphate (R05496, EC 1.18.6.1). Catalysed by nitrogenase delta subunit: anfG (RHOA_5210); nitrogenase molybdenum-iron protein alpha chain: RHOA_0210, RHOA_0214, nifD (RHOA_0936), RHOA_3304, RHOA_4022, anfD (RHOA_5209); nitrogenase iron protein NifH: nifH (RHOA_0211), nifH (RHOA_0235), nifH (RHOA_0301), nifH (RHOA_0937), nifH (RHOA_2686), anfH (RHOA_5208); nitrogenase molybdenum-iron protein beta chain: RHOA_0209, nifK (RHOA_0935), RHOA_2688, RHOA_4021, anfK (RHOA_5211).
